# Carbohydrate metabolism > starch metabolism > degradation > sugar translocation > maltose transporter (MEX)

Organism: Eragrostis curvula
Source: MapMan bin assignment (PLAZA 5.0)

Genes assigned to this bin (1):
- EJB05_39419

Identifier: 3.2.3.4.1
Parent bin: Carbohydrate metabolism > starch metabolism > degradation > sugar translocation
